One subsystem of EMBL GEMs Azorhizobium doebereinerae UFLA1 100, a genome-scale metabolic model of Azorhizobium doebereinerae UFLA1 100: 10 reactions and 13 genes.
The model file names no subsystems; reactions are grouped by the subsystem or pathway that their identifiers have in BiGG, VMH, KEGG or MetaCyc, so a group may be only a fragment of its pathway.

reaction | equation | compartment | EC | gene rule | PMID
D-serine dehydrogenase | NADP+ + D-Serine <=> 2-Aminomalonate semialdehyde + H+ + NADPH | cytosol | - | WP_029004972.1 | -
L-serine dehydrogenase | NADP+ + L-Serine <=> 2-Aminomalonate semialdehyde + H+ + NADPH | cytosol | 1.1.1.276 | WP_029004972.1 or WP_029006319.1 | -
Glycerate kinase | ATP + (R)-Glycerate => D-Glycerate 2-phosphate + ADP + H+ | cytosol | 2.7.1.31 | WP_029004007.1 | -
Phosphoglycerate dehydrogenase | 3-Phospho-D-glycerate + NAD+ => 3-Phosphohydroxypyruvate + H+ + NADH | cytosol | 1.1.1.95 | WP_029005677.1 or WP_035714689.1 or WP_051356789.1 | -
Phosphoserine transaminase | 3-Phosphohydroxypyruvate + L-Glutamate => 2-Oxoglutarate + O-Phospho-L-serine | cytosol | 2.6.1.52 | WP_029005678.1 | -
Phosphoserine phosphatase (L-serine) | H2O + O-Phospho-L-serine => Phosphate + L-Serine | cytosol | 3.1.3.3 | WP_029003138.1 | -
Glycine hydroxymethyltransferase, reversible | L-Serine + 5,6,7,8-Tetrahydrofolate <=> Glycine + H2O + 5,10-Methylenetetrahydrofolate | cytosol | 2.1.2.1 | WP_029003192.1 or WP_051356663.1 | -
Glycine C-acetyltransferase | Acetyl-CoA + Glycine <=> L-2-Amino-3-oxobutanoate + CoA | cytosol | 2.3.1.37 | WP_084540158.1 | -
L-serine deaminase | L-Serine => Ammonium + Pyruvate | cytosol | 4.3.1.19 | WP_029003767.1 or WP_051357224.1 | -
D-serine deaminase | D-Serine => Ammonium + Pyruvate | cytosol | 4.3.1.18 | WP_029003767.1 | -

Subsystem: Glycine and Serine Metabolism